Pathway: Citrate cycle (TCA cycle) - Salicibibacter cibarius
KEGG pathway scia00020
Organism: Salicibibacter cibarius (Prokaryotes > Bacteria > Bacilli > Salicibibacter)
Genes are placed on KEGG's reference pathway by orthology. The organism may not use every step.
Class: Metabolism > Carbohydrate metabolism

Citrate cycle (TCA cycle, Krebs cycle) (module M00009, complete in this genome)
1. Acetyl-CoA + Oxaloacetate <=> Citrate. Citrate + CoA <=> Acetyl-CoA + H2O + Oxaloacetate (R00351, EC 2.3.3.1, 2.3.3.5). Catalysed by citrate synthase: citZ (HUG15_18040), mmgD (HUG15_07710).
2. Citrate <=> Isocitrate. Citrate <=> cis-Aconitate + H2O (R01325, EC 4.2.1.3). Catalysed by aconitate hydratase: HUG15_02895, acnA (HUG15_12095). Then: Isocitrate <=> cis-Aconitate + H2O (R01900, EC 4.2.1.3). Catalysed by aconitate hydratase: HUG15_02895, acnA. Alternatively: Citrate <=> Isocitrate (R01324, EC 4.2.1.3). Catalysed by aconitate hydratase: HUG15_02895, acnA.
3. Isocitrate => 2-Oxoglutarate. Isocitrate + NADP+ <=> Oxalosuccinate + NADPH + H+ (R01899, EC 1.1.1.42). Catalysed by isocitrate dehydrogenase: icd (HUG15_18035). Then: Oxalosuccinate <=> 2-Oxoglutarate + CO2 (R00268, EC 1.1.1.42). Catalysed by isocitrate dehydrogenase: icd. Alternatively: Isocitrate + NADP+ <=> 2-Oxoglutarate + CO2 + NADPH + H+ (R00267, EC 1.1.1.42). Catalysed by isocitrate dehydrogenase: icd.
4. 2-Oxoglutarate + Enzyme N6-(lipoyl)lysine => [Dihydrolipoyllysine-residue succinyltransferase] S-succinyldihydrolipoyllysine. 2-Oxoglutarate + Thiamin diphosphate <=> 3-Carboxy-1-hydroxypropyl-ThPP + CO2 (R00621, EC 1.2.4.2). Catalysed by 2-oxoglutarate dehydrogenase E1 component: HUG15_11340. Then: 3-Carboxy-1-hydroxypropyl-ThPP + Enzyme N6-(lipoyl)lysine <=> [Dihydrolipoyllysine-residue succinyltransferase] S-succinyldihydrolipoyllysine + Thiamin diphosphate (R03316, EC 1.2.4.2). Catalysed by 2-oxoglutarate dehydrogenase E1 component: HUG15_11340. Alternatively: 2-Oxoglutarate + Enzyme N6-(lipoyl)lysine <=> [Dihydrolipoyllysine-residue succinyltransferase] S-succinyldihydrolipoyllysine + CO2 (R01700, EC 1.2.4.2). Catalysed by 2-oxoglutarate dehydrogenase E1 component: HUG15_11340.
5. [Dihydrolipoyllysine-residue succinyltransferase] S-succinyldihydrolipoyllysine <=> Succinyl-CoA + Enzyme N6-(dihydrolipoyl)lysine. Succinyl-CoA + Enzyme N6-(dihydrolipoyl)lysine <=> CoA + [Dihydrolipoyllysine-residue succinyltransferase] S-succinyldihydrolipoyllysine (R02570, EC 2.3.1.61). Catalysed by 2-oxoglutarate dehydrogenase E2 component (dihydrolipoamide succinyltransferase): odhB (HUG15_11345).
6. Enzyme N6-(dihydrolipoyl)lysine <=> Enzyme N6-(lipoyl)lysine. Enzyme N6-(dihydrolipoyl)lysine + NAD+ <=> Enzyme N6-(lipoyl)lysine + NADH + H+ (R07618, EC 1.8.1.4). Catalysed by dihydrolipoyl dehydrogenase: lpdA (HUG15_15255), lpdA (HUG15_20750), lpdA (HUG15_10455).
7. Succinyl-CoA <=> Succinate. ATP + Succinate + CoA <=> ADP + Orthophosphate + Succinyl-CoA (R00405, EC 6.2.1.5). Catalysed by succinyl-CoA synthetase alpha subunit: sucD (HUG15_13020); succinyl-CoA synthetase beta subunit: sucC (HUG15_13025). Alternatively: Succinyl-CoA + Acetate <=> Acetyl-CoA + Succinate (R10343, EC 2.8.3.18). Catalysed by succinyl-CoA:acetate CoA-transferase: HUG15_20060.
8. Succinate <=> Fumarate. Quinone + Succinate <=> Hydroquinone + Fumarate (R02164, EC 1.3.5.1). Catalysed by succinate dehydrogenase flavoprotein subunit: sdhA (HUG15_17305); succinate dehydrogenase iron-sulfur subunit: sdhB (HUG15_17300); succinate dehydrogenase cytochrome b subunit: HUG15_17310.
9. Fumarate <=> (S)-Malate. (S)-Malate <=> Fumarate + H2O (R01082, EC 4.2.1.2). Catalysed by fumarate hydratase subunit alpha: HUG15_13395; fumarate hydratase subunit beta: HUG15_13390; fumarate hydratase, class II: fumC (HUG15_15880).
10. (S)-Malate => Oxaloacetate. (S)-Malate + NAD+ <=> Oxaloacetate + NADH + H+ (R00342, EC 1.1.1.37). Catalysed by malate dehydrogenase: mdh (HUG15_18030). Alternatively: (S)-Malate + Quinone <=> Oxaloacetate + Hydroquinone (R00361, EC 1.1.5.4). Catalysed by malate dehydrogenase (quinone): HUG15_20055.

Pyruvate oxidation, pyruvate => acetyl-CoA (module M00307, complete in this genome)
1. Pyruvate + Thiamin diphosphate => 2-(alpha-Hydroxyethyl)thiamine diphosphate. Pyruvate + Thiamin diphosphate <=> 2-(alpha-Hydroxyethyl)thiamine diphosphate + CO2 (R00014, EC 1.2.4.1). Catalysed by pyruvate dehydrogenase E1 component subunit alpha: pdhA (HUG15_13935), pdhA (HUG15_15270), pdhA (HUG15_20760); pyruvate dehydrogenase E1 component subunit beta: HUG15_13930, HUG15_15265, HUG15_20755.
2. 2-(alpha-Hydroxyethyl)thiamine diphosphate + Enzyme N6-(lipoyl)lysine <=> [Dihydrolipoyllysine-residue acetyltransferase] S-acetyldihydrolipoyllysine + Thiamin diphosphate (R03270, EC 1.2.4.1). Catalysed by pyruvate dehydrogenase E1 component subunit alpha: pdhA; pyruvate dehydrogenase E1 component subunit beta: HUG15_13930, HUG15_15265, HUG15_20755.
3. [Dihydrolipoyllysine-residue acetyltransferase] S-acetyldihydrolipoyllysine <=> Acetyl-CoA + Enzyme N6-(dihydrolipoyl)lysine. Acetyl-CoA + Enzyme N6-(dihydrolipoyl)lysine <=> CoA + [Dihydrolipoyllysine-residue acetyltransferase] S-acetyldihydrolipoyllysine (R02569, EC 2.3.1.12). Catalysed by pyruvate dehydrogenase E2 component (dihydrolipoyllysine-residue acetyltransferase): HUG15_13925, HUG15_15260, HUG15_20765.
Alternative to steps 1-3: Pyruvate => Acetyl-CoA. Pyruvate + CoA + NAD+ <=> Acetyl-CoA + CO2 + NADH + H+ (R00209, EC 1.2.1.104). Catalysed by pyruvate dehydrogenase E1 component subunit alpha: pdhA; pyruvate dehydrogenase E1 component subunit beta: HUG15_13930, HUG15_15265, HUG15_20755; dihydrolipoyl dehydrogenase: lpdA; pyruvate dehydrogenase E2 component (dihydrolipoyllysine-residue acetyltransferase): HUG15_13925, HUG15_15260, HUG15_20765.
4. Enzyme N6-(dihydrolipoyl)lysine <=> Enzyme N6-(lipoyl)lysine. Reaction R07618 (lpdA), as in step 6 of module M00009.

Further reactions
Oxaloacetate => Phosphoenolpyruvate. ATP + Oxaloacetate <=> ADP + Phosphoenolpyruvate + CO2 (R00341, EC 4.1.1.49). Catalysed by phosphoenolpyruvate carboxykinase (ATP): pckA (HUG15_18805).
Pyruvate => Oxaloacetate. ATP + Pyruvate + HCO3- <=> ADP + Orthophosphate + Oxaloacetate (R00344, EC 6.4.1.1). Catalysed by pyruvate carboxylase: pyc (HUG15_15160).

Modules complete in this genome
Citrate cycle, first carbon oxidation, oxaloacetate => 2-oxoglutarate (M00010)
Citrate cycle, second carbon oxidation, 2-oxoglutarate => oxaloacetate (M00011)
Gluconeogenesis, oxaloacetate => fructose-6P (M00003)
Citrate cycle (TCA cycle, Krebs cycle) (M00009)
Pyruvate oxidation, pyruvate => acetyl-CoA (M00307)
Methylcitrate cycle (M00982)
